Nucleotide metabolism > deoxynucleotides > catabolism > deoxyguanidine triphosphatase (VEN4)
Durio zibethinus, MapMan bin assignment (PLAZA 5.0)

Identifier: 6.3.3.3
Parent bin: Nucleotide metabolism > deoxynucleotides > catabolism

Genes assigned to this bin (2):
- Duzib147G1033
- Duzib248G0927
